Pathway: Cysteine and methionine metabolism - Pseudolactococcus carnosus
KEGG pathway lcar00270
Organism: Pseudolactococcus carnosus (Prokaryotes > Bacteria > Bacilli > Pseudolactococcus)
Projected from a reference pathway through KEGG orthologs, so not all of it need apply to this organism.
Class: Metabolism > Amino acid metabolism

Methionine biosynthesis, aspartate => homoserine => methionine (module M00017, complete in this genome)
(1) L-Aspartate => 4-Phospho-L-aspartate. ATP + L-Aspartate <=> ADP + 4-Phospho-L-aspartate (R00480, EC 2.7.2.4). Catalysed by aspartate kinase: BHS00_02885.
(2) 4-Phospho-L-aspartate => L-Aspartate 4-semialdehyde. L-Aspartate 4-semialdehyde + Orthophosphate + NADP+ <=> 4-Phospho-L-aspartate + NADPH + H+ (R02291, EC 1.2.1.11). Catalysed by aspartate-semialdehyde dehydrogenase: BHS00_06005.
(3) L-Aspartate 4-semialdehyde <=> L-Homoserine. L-Homoserine + NAD+ <=> L-Aspartate 4-semialdehyde + NADH + H+ (R01773, EC 1.1.1.3). Catalysed by homoserine dehydrogenase: BHS00_04815. Alternatively: L-Homoserine + NADP+ <=> L-Aspartate 4-semialdehyde + NADPH + H+ (R01775, EC 1.1.1.3). Catalysed by homoserine dehydrogenase: BHS00_04815.
(4) L-Homoserine <=> O-Succinyl-L-homoserine. Succinyl-CoA + L-Homoserine <=> CoA + O-Succinyl-L-homoserine (R01777, EC 2.3.1.46). Catalysed by homoserine O-succinyltransferase/O-acetyltransferase: BHS00_05835.
(5) O-Succinyl-L-homoserine => L-Cystathionine. O-Succinyl-L-homoserine + L-Cysteine <=> L-Cystathionine + Succinate (R03260, EC 2.5.1.48). Catalysed by cystathionine gamma-synthase: BHS00_07595.
(6) From the product of step 3: L-Homoserine => O-Phospho-L-homoserine. ATP + L-Homoserine <=> ADP + O-Phospho-L-homoserine (R01771, EC 2.7.1.39). Catalysed by homoserine kinase: BHS00_04820.
(7) O-Phospho-L-homoserine => L-Cystathionine. Reaction R13363. No gene is listed for this step.
(8) L-Cystathionine => L-Homocysteine. L-Cystathionine + H2O <=> L-Homocysteine + Ammonia + Pyruvate (R01286, EC 4.4.1.13). Catalysed by cysteine-S-conjugate beta-lyase: BHS00_07590.
(9) L-Homocysteine => L-Methionine. 5-Methyltetrahydropteroyltri-L-glutamate + L-Homocysteine <=> Tetrahydropteroyltri-L-glutamate + L-Methionine (R04405, EC 2.1.1.14). Catalysed by 5-methyltetrahydropteroyltriglutamate--homocysteine methyltransferase: BHS00_05610.

Cysteine biosynthesis, serine => cysteine (module M00021, complete in this genome)
(1) L-Serine <=> O-Acetyl-L-serine. L-Serine + Acetyl-CoA <=> O-Acetyl-L-serine + CoA (R00586, EC 2.3.1.30). Catalysed by serine O-acetyltransferase: BHS00_07510.
(2) O-Acetyl-L-serine + Hydrogen sulfide => L-Cysteine. O-Acetyl-L-serine + Hydrogen sulfide <=> L-Cysteine + Acetate (R00897, EC 2.5.1.47). Catalysed by cysteine synthase: BHS00_08015.

Cysteine biosynthesis, methionine => cysteine (module M00609, partly present)
(1) L-Methionine => S-Adenosyl-L-methionine. Orthophosphate + Diphosphate + S-Adenosyl-L-methionine <=> ATP + L-Methionine + H2O (R00177, EC 2.5.1.6). Catalysed by S-adenosylmethionine synthetase: BHS00_02240.
(2) S-Adenosyl-L-methionine => S-Adenosyl-L-homocysteine. Reaction R10404. No gene is listed for this step.
(3) S-Adenosyl-L-homocysteine => S-Ribosyl-L-homocysteine. S-Adenosyl-L-homocysteine + H2O <=> S-Ribosyl-L-homocysteine + Adenine (R00194, EC 3.2.2.9). Catalysed by adenosylhomocysteine nucleosidase: BHS00_01165.
(4) S-Ribosyl-L-homocysteine => L-Homocysteine. S-Ribosyl-L-homocysteine <=> (S)-4,5-Dihydroxypentane-2,3-dione + L-Homocysteine (R01291, EC 4.4.1.21). Catalysed by S-ribosylhomocysteine lyase: BHS00_09870.
(5) L-Homocysteine => L-Cystathionine. Reaction R10305. No gene is listed for this step.
(6) L-Cystathionine <=> L-Cysteine. Reaction R01001. No gene is listed for this step.

Further reactions
- 5'-Methylthioadenosine => 5-Methylthio-D-ribose. 5'-Methylthioadenosine + H2O <=> Adenine + 5-Methylthio-D-ribose (R01401, EC 3.2.2.9). Catalysed by adenosylhomocysteine nucleosidase: BHS00_01165.
- S-Adenosyl-L-methionine => S-Adenosyl-L-homocysteine. S-Adenosyl-L-methionine + DNA cytosine <=> S-Adenosyl-L-homocysteine + 5-Methylcytosine in DNA (R04858, EC 2.1.1.37). Catalysed by DNA (cytosine-5)-methyltransferase 1: BHS00_06780.
- L-Homocysteine => L-Methionine. S-Methyl-L-methionine + L-Homocysteine <=> 2 L-Methionine (R11063, EC 2.1.1.10). Catalysed by homocysteine S-methyltransferase: BHS00_08405.
- L-Homoserine => O-Acetyl-L-homoserine. Acetyl-CoA + L-Homoserine <=> CoA + O-Acetyl-L-homoserine (R01776, EC 2.3.1.31). Catalysed by homoserine O-succinyltransferase/O-acetyltransferase: BHS00_05835.
- O-Acetyl-L-homoserine => L-Homocysteine. O-Acetyl-L-homoserine + Thiosulfate + Thioredoxin + H+ <=> L-Homocysteine + Sulfite + Thioredoxin disulfide + Acetate (R02026). Catalysed by cystathionine gamma-synthase: BHS00_07595.
- O-Acetyl-L-homoserine => L-Cystathionine. O-Acetyl-L-homoserine + L-Cysteine <=> L-Cystathionine + Acetate (R03217, EC 2.5.1.48). Catalysed by cystathionine gamma-synthase: BHS00_07595.
- O-Succinyl-L-homoserine => 2-Oxobutanoate. O-Succinyl-L-homoserine + H2O <=> 2-Oxobutanoate + Succinate + Ammonia (R00999, EC 2.5.1.48). Catalysed by cystathionine gamma-synthase: BHS00_07595.
- 2-Oxobutanoate <=> (S)-2-Aminobutanoate. (S)-2-Aminobutanoate + 2-Oxoglutarate <=> 2-Oxobutanoate + L-Glutamate (R10991, EC 2.6.1.42). Catalysed by branched-chain amino acid aminotransferase: BHS00_05075.
- (S)-2-Aminobutanoate => gamma-L-Glutamyl-L-2-aminobutyrate. ATP + L-Glutamate + (S)-2-Aminobutanoate <=> ADP + Orthophosphate + gamma-L-Glutamyl-L-2-aminobutyrate (R10993, EC 6.3.2.2). Catalysed by glutamate---cysteine ligase: BHS00_09280.
- O-Succinyl-L-homoserine => L-Homocysteine. O-Succinyl-L-homoserine + Hydrogen sulfide <=> L-Homocysteine + Succinate (R01288, EC 2.5.1.48). Catalysed by cystathionine gamma-synthase: BHS00_07595.
- L-Cysteine <=> Pyruvate. L-Cysteine + H2O <=> Hydrogen sulfide + Pyruvate + Ammonia (R00782, EC 4.4.1.13). Catalysed by cysteine-S-conjugate beta-lyase: BHS00_07590.
- Mercaptopyruvate => 3-Mercaptolactate. 3-Mercaptolactate + NAD+ <=> Mercaptopyruvate + NADH + H+ (R03104, EC 1.1.1.27). Catalysed by L-lactate dehydrogenase: BHS00_01910, BHS00_04265.
- L-Cystine => Thiocysteine. L-Cystine + H2O <=> Pyruvate + Ammonia + Thiocysteine (R02408, EC 4.4.1.13). Catalysed by cysteine-S-conjugate beta-lyase: BHS00_07590.
- L-Serine => Dehydroalanine. L-Serine <=> Dehydroalanine + H2O (R00590, EC 4.3.1.17). Catalysed by L-serine dehydratase: BHS00_06630.
- O-Phospho-L-serine <=> 3-Phosphonooxypyruvate. O-Phospho-L-serine + 2-Oxoglutarate <=> 3-Phosphonooxypyruvate + L-Glutamate (R04173, EC 2.6.1.52). Catalysed by phosphoserine aminotransferase: BHS00_03185.
- 3-Phosphonooxypyruvate <=> 3-Phospho-D-glycerate. 3-Phospho-D-glycerate + NAD+ <=> 3-Phosphonooxypyruvate + NADH + H+ (R01513, EC 1.1.1.95). Catalysed by D-3-phosphoglycerate dehydrogenase / 2-oxoglutarate reductase: BHS00_03190.
- O-Phospho-L-serine => L-Cysteine. O-Phospho-L-serine + Hydrogen sulfide <=> L-Cysteine + Orthophosphate (R07274, EC 2.5.1.47). Catalysed by cysteine synthase: BHS00_08015.
- L-Methionine S-oxide => L-Methionine. L-Methionine + Thioredoxin disulfide + H2O <=> L-Methionine S-oxide + Thioredoxin (R02025, EC 1.8.4.14). Catalysed by L-methionine (R)-S-oxide reductase: BHS00_08615.

Modules complete in this genome
- Cysteine biosynthesis, serine => cysteine (M00021)
- Methionine biosynthesis, aspartate => homoserine => methionine (M00017)
